Carbohydrate-active enzymes of one genome, by CAZy family (locus or protein name [GenBank protein]).
Glycoside Hydrolases (GH) in 16 proteins; GlycosylTransferases (GT) in 55 proteins; Carbohydrate Esterases (CE) in 3 proteins; Carbohydrate-Binding Modules (CBM) in 2 proteins

GH20
  GOX0580 [AAW60358.1]
GH23
  GOX1421 [AAW61172.1]
  GOX2297 [AAW62030.1]
  GOX1563 [AAW61304.1]
  GOX0698 [AAW60475.1]
GH31
  GOX1342 [AAW61094.1]
GH32
  GOX1010 [AAW60781.1]
GH68
  levansucrase (GOX0873) [AAW60646.1]
GH76
  GOX1185 [AAW60946.1]
GH102
  GOX1887 [AAW61625.1]
GH103
  GOX0021 [AAW59820.1]
GH186
  GOX0724 [AAW60501.1]
GHnc
  GOX0993 [AAW60765.1]
  GOX2634 [AAW59698.1]
  GOX1043 [AAW60813.1]
  GOX2386 [AAW62117.1]
GT2
  GOX1499 [AAW61242.1]
  GOX1123 [AAW60891.1]
  GOX1109 [AAW60877.1]
  GOX0725 [AAW60502.1]
  GOX2128 [AAW61864.1]
  GOX2254 [AAW61988.1]
  GOX1280 [AAW61041.1]
  GOX0966 [AAW60738.1]
  GOX1490 [AAW61233.1]
  GOX1049 [AAW60819.1]
  GOX1489 [AAW61232.1]
  GOX0129 [AAW59923.1]
GT2+GT2
  GOX1107 [AAW60875.1]
GT2+GT4
  GOX0593 [AAW60371.1]
GT2+GTnc
  GOX2238 [AAW61972.1]
  GOX0712 [AAW60489.1]
GT4
  GOX2312 [AAW62045.1]
  GOX0630 [AAW60407.1]
  GOX1614 [AAW61355.1]
  GOX1963 [AAW61699.1]
  GOX1354 [AAW61106.1]
  GOX1480 [AAW61223.1]
  GOX1482 [AAW61225.1]
  GOX0710 [AAW60487.1]
  GOX2048 [AAW61784.1]
  GOX1606 [AAW61347.1]
  GOX0595 [AAW60373.1]
  GOX0853 [AAW60627.1]
  GOX1125 [AAW60893.1]
  GOX0589 [AAW60367.1]
  GOX2313 (probable fragment) [AAW62046.1]
  GOX1607 [AAW61348.1]
GT4+GT2
  GOX0204 [AAW59993.1]
GT9
  GOX0821 [AAW60595.1]
  GOX1962 [AAW61698.1]
GT19
  GOX0260 [AAW60043.1]
GT20
  GOX1119 (fragment) [AAW60887.1]
GT21
  GOX0615 [AAW60393.1]
GT28
  GOX0158 [AAW59951.1]
GT30
  GOX1985 [AAW61721.1]
GT51
  GOX1284 [AAW61045.1]
GT107
  GOX1478 [AAW61221.1]
GT112
  GOX0897 [AAW60669.1]
  GOX0999 (fragment) [AAW60771.1]
GT119
  GOX1741 [AAW61480.1]
  GOX0157 [AAW59950.1]
GTnc
  GOX0496 [AAW60275.1]
  GOX0939 [AAW60711.1]
  GOX1128 [AAW60896.1]
  GOX0242 [AAW60025.1]
GTnc+CBM47
  GOX0967 [AAW60739.1]
CE4
  GOX0904 [AAW60676.1]
CE9
  GOX1473 [AAW61216.1]
CE11
  GOX0165 [AAW59958.1]
CBM47
  GOX0982 [AAW60754.1]

Together, these records describe Gluconobacter oxydans 621H.